Triacylglycerol biosynthesis in Aquilegia coerulea

Class: Glycerolipid metabolism. Proteins placed by automatic annotation (unreviewed entries).

Member: diacylglycerol O-acyltransferase (EC 2.3.1.20). Genes: AQUCO_01500012v1 (A0A2G5DSH1)
  an acyl-CoA + a 1,2-diacyl-sn-glycerol = a triacyl-sn-glycerol + CoA [RHEA:10868]
Member: diacylglycerol O-acyltransferase (EC 2.3.1.20); long-chain-alcohol O-fatty-acyltransferase (EC 2.3.1.75). Genes: AQUCO_18800001v1 (A0A2G5C0P9), AQUCO_03100064v1 (A0A2G5C0S5), AQUCO_09900009v1 (A0A2G5C4B6), AQUCO_03600127v1 (A0A2G5CVD5), AQUCO_03600126v1 (A0A2G5CVM7), AQUCO_03500223v1 (A0A2G5CWR5), AQUCO_02300184v1 (A0A2G5DCJ0), AQUCO_01500012v1 (A0A2G5DRQ0), AQUCO_01500011v1 (A0A2G5DRZ1), AQUCO_00700584v1 (A0A2G5EKR9), AQUCO_00700586v1 (A0A2G5EKS1), AQUCO_00700589v1 (A0A2G5EKS3), AQUCO_00700591v1 (A0A2G5EKS6), AQUCO_00700590v1 (A0A2G5EKT4), AQUCO_00700593v1 (A0A2G5EKV2), AQUCO_00700587v1 (A0A2G5EKV8), AQUCO_00700588v1 (A0A2G5EKY3), AQUCO_00200519v1 (A0A2G5F3H3), AQUCO_00200518v1 (A0A2G5F3L7)
  an acyl-CoA + a 1,2-diacyl-sn-glycerol = a triacyl-sn-glycerol + CoA [RHEA:10868]
  a long chain fatty alcohol + a fatty acyl-CoA = a long-chain alcohol wax ester + CoA [RHEA:38443]
Other members. Genes: AQUCO_00700592v1 (A0A2G5EKT2), AQUCO_00100033v1 (A0A2G5F8E6)
